One subsystem of fwgem Scytosiphon promiscuus MALE, a genome-scale metabolic model of Scytosiphon promiscuus: 6 reactions and 6 genes.

1. RXN-11409
   GTP + 2 hydroxyl radical -> 8-oxo-GTP + H2O  (cytosol)

2. 8-oxo-7,8-dihydroguanosine triphosphate pyrophosphatase
   8-oxo-GTP + H2O -> 8-oxo-GDP + phosphate + H+  (cytosol)
   Genes: (S_promiscuus_M_contig7_17339_1) or (S_promiscuus_M_contig20_5736_1) or (S_promiscuus_M_contig26_7537_1)

3. RXN-14002
   8-oxo-GDP + H2O -> 8-oxo-GMP + phosphate + H+  (cytosol)
   Genes: (S_promiscuus_M_contig23_6666_1) or (S_promiscuus_M_contig3_9350_1) or (S_promiscuus_M_contig11_1822_1)

4. RXN-11410
   dGTP + 2 hydroxyl radical -> 8-oxo-dGTP + H2O  (cytosol)

5. 8-oxo-7,8-dihydroguanosine triphosphate pyrophosphatase
   8-oxo-dGTP + H2O -> 8-oxo-dGDP + phosphate + H+  (cytosol)
   Genes: (S_promiscuus_M_contig7_17339_1) or (S_promiscuus_M_contig20_5736_1) or (S_promiscuus_M_contig26_7537_1)

6. 8-oxo-dGDP phosphatase
   8-oxo-dGDP + H2O -> 8-oxo-dGMP + phosphate + H+  (cytosol)
   Genes: (S_promiscuus_M_contig23_6666_1) or (S_promiscuus_M_contig11_1822_1) or (S_promiscuus_M_contig3_9350_1)

Subsystem: 8-oxo-(d)GTP detoxification II